MapMan bin: Amino acid metabolism > degradation > lysine > piperideine-6-carboxylate dehydrogenase
Species: Oryza sativa Kitaake
Database: MapMan bin assignment (PLAZA 5.0)
Identifier: 4.2.4.2
Parent bin: Amino acid metabolism > degradation > lysine

Genes assigned to this bin (1):
- OsKitaake09g114800
